5-aminoimidazole ribonucleotide biosynthesis I

Organism: Salvia miltiorrhiza Bunge
Source: RedsageCyc enzyme list, placed on PMN pathways by enzyme name (computationally predicted pathway/genome database)

Steps:
1. 5-phospho-α-D-ribose 1-diphosphate + L-glutamine + H2O => 5-phospho-β-D-ribosylamine + diphosphate + L-glutamate (EC 2.4.2.14; PRPPAMIDOTRANS-RXN)
   enzyme: amidophosphoribosyltransferase, encoded by SMIL_00010242, SMIL_00017135, SMIL_00025028
2. 5-phospho-β-D-ribosylamine + ATP + glycine => H+ + ADP + phosphate + N1-(5-phospho-β-D-ribosyl)glycinamide (EC 6.3.4.13; GLYRIBONUCSYN-RXN)
   no enzyme is linked to this step in the database
3. an N10-formyltetrahydrofolate + N1-(5-phospho-β-D-ribosyl)glycinamide => a tetrahydrofolate + N2-formyl-N1-(5-phospho-β-D-ribosyl)glycinamide + H+ (EC 2.1.2.2; GART-RXN)
   enzyme: phosphoribosylglycinamide formyltransferase, encoded by SMIL_00006919, SMIL_00001957
4. ATP + N2-formyl-N1-(5-phospho-β-D-ribosyl)glycinamide + L-glutamine + H2O => H+ + L-glutamate + ADP + phosphate + 2-(formamido)-N1-(5-phospho-β-D-ribosyl)acetamidine (EC 6.3.5.3; FGAMSYN-RXN)
   enzyme: phosphoribosylformylglycinamide synthetase, encoded by SMIL_00015887, SMIL_00028449, SMIL_00015276, SMIL_00021653
5. ATP + 2-(formamido)-N1-(5-phospho-β-D-ribosyl)acetamidine => H+ + ADP + phosphate + 5-amino-1-(5-phospho-β-D-ribosyl)imidazole (EC 6.3.3.1; AIRS-RXN)
   enzyme: phosphoribosylformylglycinamide cyclo-ligase, encoded by SMIL_00010770, SMIL_00012255

Genes (11): SMIL_00010242, SMIL_00017135, SMIL_00025028, SMIL_00006919, SMIL_00001957, SMIL_00015887, SMIL_00028449, SMIL_00015276, SMIL_00021653, SMIL_00010770, SMIL_00012255

Identifier: PWY-6121
Pathway class: 5-Aminoimidazole Ribonucleotide Biosynthesis
Part of: superpathway of purine nucleotides de novo biosynthesis I
Linked pathways: glycine -> glycine biosynthesis I; 5-amino-1-(5-phospho-β-D-ribosyl)imidazole -> inosine-5'-phosphate biosynthesis I
Evidence in the reference record: experimental

Summary (from the reference record of this pathway):
5-amino-1-(5-phospho-β-D-ribosyl)imidazole (AIR) is a key intermediate in the biosynthesis of purine nocleotides and thiamine. It is synthesized from 5-phospho-α-D-ribose 1-diphosphate (PRPP) in 5 steps, catalyzed by the enzymes amidophosphoribosyl transferase, phosphoribosylamine-glycine ligase, phosphoribosylglycinamide formyltransferase, phosphoribosylformylglycinamide synthetase and phosphoribosylformylglycinamide cyclo-ligase. The pathway is highly conserved among organisms, but its regulation and the organization of the genes encoding the enzymes vary. Regulation of the pathway has been well studied in microbes such as Escherichia coli, Bacillus subtilis and Saccharomyces cerevisiae, but little is known about its regulation in higher eukaryotes [PMID 8938402]. Some organisms, such as the mycoplasmas, do not biosynthesize purine and pyrimidine bases de novo and must rely on salvage pathways [PMID 11737647].
